# Exopolysaccharide biosynthesis - Natronosalvus halobius
KEGG pathway halv00543
Organism: Natronosalvus halobius (Prokaryotes > Archaea > Methanobacteriota > Natronosalvus)
The steps and any description are KEGG's general ones. This genome's genes are matched to them by orthology.
Class: Metabolism > Glycan biosynthesis and metabolism

[Genes]
* NGM15_15520: glycosyltransferase [K16703; EC 2.4.-.-]
